# Protein biosynthesis > organelle machinery > plastidial ribosome biogenesis > large ribosomal subunit proteome

Organism: Marchantia polymorpha
Source: MapMan bin assignment (MapMan store resource 538)

Protein biosynthesis > organelle machinery > plastidial ribosome biogenesis > large ribosomal subunit proteome > component uL1c (1):
mapoly0043s0143

Protein biosynthesis > organelle machinery > plastidial ribosome biogenesis > large ribosomal subunit proteome > component bL12c (1):
- mapoly0071s0038

Protein biosynthesis > organelle machinery > plastidial ribosome biogenesis > large ribosomal subunit proteome > component uL13c (1):
mapoly0006s0176

Protein biosynthesis > organelle machinery > plastidial ribosome biogenesis > large ribosomal subunit proteome > component uL14c (1):
- yp_009479653.1

Protein biosynthesis > organelle machinery > plastidial ribosome biogenesis > large ribosomal subunit proteome > component uL15c (1):
- mapoly0065s0007

Protein biosynthesis > organelle machinery > plastidial ribosome biogenesis > large ribosomal subunit proteome > component uL16c (1):
yp_009479654.1

Protein biosynthesis > organelle machinery > plastidial ribosome biogenesis > large ribosomal subunit proteome > component bL17c (1):
- mapoly0013s0204

Protein biosynthesis > organelle machinery > plastidial ribosome biogenesis > large ribosomal subunit proteome > component uL18c (1):
mapoly0060s0071

Protein biosynthesis > organelle machinery > plastidial ribosome biogenesis > large ribosomal subunit proteome > component bL19c (1):
- mapoly0007s0262

Protein biosynthesis > organelle machinery > plastidial ribosome biogenesis > large ribosomal subunit proteome > component bL20c (1):
- yp_009479640.1

Protein biosynthesis > organelle machinery > plastidial ribosome biogenesis > large ribosomal subunit proteome > component uL2c (1):
yp_009479658.1

Protein biosynthesis > organelle machinery > plastidial ribosome biogenesis > large ribosomal subunit proteome > component uL22c (1):
yp_009479656.1

Protein biosynthesis > organelle machinery > plastidial ribosome biogenesis > large ribosomal subunit proteome > component uL23c (1):
- yp_009479659.1

Protein biosynthesis > organelle machinery > plastidial ribosome biogenesis > large ribosomal subunit proteome > component uL24c (1):
mapoly0006s0262

Protein biosynthesis > organelle machinery > plastidial ribosome biogenesis > large ribosomal subunit proteome > component bL27c (1):
mapoly0027s0011

Protein biosynthesis > organelle machinery > plastidial ribosome biogenesis > large ribosomal subunit proteome > component bL28c (1):
- mapoly0087s0077

Protein biosynthesis > organelle machinery > plastidial ribosome biogenesis > large ribosomal subunit proteome > component uL29c (1):
mapoly0011s0026

Protein biosynthesis > organelle machinery > plastidial ribosome biogenesis > large ribosomal subunit proteome > component bL31c (1):
mapoly0051s0056

Protein biosynthesis > organelle machinery > plastidial ribosome biogenesis > large ribosomal subunit proteome > component bL32c (1):
yp_009479662.1

Protein biosynthesis > organelle machinery > plastidial ribosome biogenesis > large ribosomal subunit proteome > component bL33c (1):
- yp_009479638.1

Protein biosynthesis > organelle machinery > plastidial ribosome biogenesis > large ribosomal subunit proteome > component bL34c (1):
mapoly0043s0046

Protein biosynthesis > organelle machinery > plastidial ribosome biogenesis > large ribosomal subunit proteome > component uL3c (1):
mapoly0005s0275

Protein biosynthesis > organelle machinery > plastidial ribosome biogenesis > large ribosomal subunit proteome > component bL35c (1):
mapoly0027s0042

Protein biosynthesis > organelle machinery > plastidial ribosome biogenesis > large ribosomal subunit proteome > component bL36c (1):
yp_009479650.1

Protein biosynthesis > organelle machinery > plastidial ribosome biogenesis > large ribosomal subunit proteome > component cL37 (1):
mapoly0170s0017

Protein biosynthesis > organelle machinery > plastidial ribosome biogenesis > large ribosomal subunit proteome > component cL38 (1):
mapoly0090s0093

Protein biosynthesis > organelle machinery > plastidial ribosome biogenesis > large ribosomal subunit proteome > component uL4c (1):
mapoly0001s0232

Protein biosynthesis > organelle machinery > plastidial ribosome biogenesis > large ribosomal subunit proteome > component uL5c (1):
- mapoly0001s0334

Protein biosynthesis > organelle machinery > plastidial ribosome biogenesis > large ribosomal subunit proteome > component uL6c (1):
- mapoly0005s0245

Protein biosynthesis > organelle machinery > plastidial ribosome biogenesis > large ribosomal subunit proteome > component bL9c (1):
mapoly0005s0034

Protein biosynthesis > organelle machinery > plastidial ribosome biogenesis > large ribosomal subunit proteome > component uL10c or uL10m (1):
- mapoly0115s0051

Protein biosynthesis > organelle machinery > plastidial ribosome biogenesis > large ribosomal subunit proteome > component uL11c (1):
mapoly0003s0224

Identifier: 17.6.2.2
Parent bin: Protein biosynthesis > organelle machinery > plastidial ribosome biogenesis
Child terms with annotated genes: Protein biosynthesis > organelle machinery > plastidial ribosome biogenesis > large ribosomal subunit proteome > component uL1c (1); Protein biosynthesis > organelle machinery > plastidial ribosome biogenesis > large ribosomal subunit proteome > component bL12c (1); Protein biosynthesis > organelle machinery > plastidial ribosome biogenesis > large ribosomal subunit proteome > component uL13c (1); Protein biosynthesis > organelle machinery > plastidial ribosome biogenesis > large ribosomal subunit proteome > component uL14c (1); Protein biosynthesis > organelle machinery > plastidial ribosome biogenesis > large ribosomal subunit proteome > component uL15c (1); Protein biosynthesis > organelle machinery > plastidial ribosome biogenesis > large ribosomal subunit proteome > component uL16c (1); Protein biosynthesis > organelle machinery > plastidial ribosome biogenesis > large ribosomal subunit proteome > component bL17c (1); Protein biosynthesis > organelle machinery > plastidial ribosome biogenesis > large ribosomal subunit proteome > component uL18c (1); Protein biosynthesis > organelle machinery > plastidial ribosome biogenesis > large ribosomal subunit proteome > component bL19c (1); Protein biosynthesis > organelle machinery > plastidial ribosome biogenesis > large ribosomal subunit proteome > component bL20c (1); Protein biosynthesis > organelle machinery > plastidial ribosome biogenesis > large ribosomal subunit proteome > component uL2c (1); Protein biosynthesis > organelle machinery > plastidial ribosome biogenesis > large ribosomal subunit proteome > component uL22c (1); Protein biosynthesis > organelle machinery > plastidial ribosome biogenesis > large ribosomal subunit proteome > component uL23c (1); Protein biosynthesis > organelle machinery > plastidial ribosome biogenesis > large ribosomal subunit proteome > component uL24c (1); Protein biosynthesis > organelle machinery > plastidial ribosome biogenesis > large ribosomal subunit proteome > component bL27c (1); Protein biosynthesis > organelle machinery > plastidial ribosome biogenesis > large ribosomal subunit proteome > component bL28c (1); Protein biosynthesis > organelle machinery > plastidial ribosome biogenesis > large ribosomal subunit proteome > component uL29c (1); Protein biosynthesis > organelle machinery > plastidial ribosome biogenesis > large ribosomal subunit proteome > component bL31c (1); Protein biosynthesis > organelle machinery > plastidial ribosome biogenesis > large ribosomal subunit proteome > component bL32c (1); Protein biosynthesis > organelle machinery > plastidial ribosome biogenesis > large ribosomal subunit proteome > component bL33c (1); Protein biosynthesis > organelle machinery > plastidial ribosome biogenesis > large ribosomal subunit proteome > component bL34c (1); Protein biosynthesis > organelle machinery > plastidial ribosome biogenesis > large ribosomal subunit proteome > component uL3c (1); Protein biosynthesis > organelle machinery > plastidial ribosome biogenesis > large ribosomal subunit proteome > component bL35c (1); Protein biosynthesis > organelle machinery > plastidial ribosome biogenesis > large ribosomal subunit proteome > component bL36c (1); Protein biosynthesis > organelle machinery > plastidial ribosome biogenesis > large ribosomal subunit proteome > component cL37 (1); Protein biosynthesis > organelle machinery > plastidial ribosome biogenesis > large ribosomal subunit proteome > component cL38 (1); Protein biosynthesis > organelle machinery > plastidial ribosome biogenesis > large ribosomal subunit proteome > component uL4c (1); Protein biosynthesis > organelle machinery > plastidial ribosome biogenesis > large ribosomal subunit proteome > component uL5c (1); Protein biosynthesis > organelle machinery > plastidial ribosome biogenesis > large ribosomal subunit proteome > component uL6c (1); Protein biosynthesis > organelle machinery > plastidial ribosome biogenesis > large ribosomal subunit proteome > component bL9c (1); Protein biosynthesis > organelle machinery > plastidial ribosome biogenesis > large ribosomal subunit proteome > component uL10c or uL10m (1); Protein biosynthesis > organelle machinery > plastidial ribosome biogenesis > large ribosomal subunit proteome > component uL11c (1)
